DUMP biosynthesis in Acetobacter pasteurianus

Class: Pyrimidine metabolism. Proteins placed by automatic annotation (unreviewed entries).

Sub-pathway: dUMP from dCTP (dUTP route)
Step 1 of 2: dCTP deaminase (EC 3.5.4.13). Genes: dcd (APE01nite_22300, A0A4Y3TXA7)
  dCTP + H2O + H(+) = dUTP + NH4(+) [RHEA:22680]
Step 2 of 2: dUTP diphosphatase (EC 3.6.1.23). Genes: dut (APE01nite_04300, A0A4Y3TSC0)
  dUTP + H2O = dUMP + diphosphate + H(+) [RHEA:10248]
